Organism: Parabacteroides johnsonii DSM 18315
Category: Metabolite Pathway / Metabolic
Propagated by homology from SMP0002081

Summary
The salvage of adenine begins with adenine being transporter into the cytosol through a adeP hydrogen symporter. Once in the cytosol adenine is degraded by reacting with a ribose-1-phosphate through an adenosine phosphorylase resulting in the release of a phosphate and adenosine. Adenosine is then deaminated by reacting with water, a hydrogen ion and an adenosine deaminase resulting in the release of an ammonium and a inosine . Inosine then reacts with a phosphate through a inosine phosphorylase resulting in the release of a ribose 1-phosphate and a hypoxanthine. Hypoxanthine reacts with a PRPP through a hypoxanthine phosphoribosyltransferase resulting in the release of a pyrophosphate and a IMP molecule.

Proteins
S-adenosylmethionine:tRNA ribosyltransferase-isomerase; uridine phosphorylase; Orotate phosphoribosyltransferase

Genes in the diagram
PRABACTJOHN_01296, queA, PRABACTJOHN_03482, pyrE

Compounds and other labels in the diagram
Adenine; Adenosine; Ammonium; Hydrogen Ion; Hypoxanthine; Inosine; Inosinic acid; orotate phosphoribosyltransferase; Phosphate; Phosphoribosyl pyrophosphate; Pyrophosphate; Ribose 1-phosphate; Water

Pathway: Adenine and Adenosine Salvage I (SMP0478466, PW500175)